# Cysteine and methionine metabolism - Methanimicrococcus hongohii
KEGG pathway mehf00270
Organism: Methanimicrococcus hongohii (Prokaryotes > Archaea > Methanobacteriota > Methanimicrococcus)
Derived from the reference map by orthology, which does not show that the pathway is active here.
Only part of this genome's gene assignments is listed here.
Class: Metabolism > Amino acid metabolism

Methionine biosynthesis, aspartate => homoserine => methionine (module M00017, partly present):
(1) L-Aspartate => 4-Phospho-L-aspartate. ATP + L-Aspartate <=> ADP + 4-Phospho-L-aspartate (R00480, EC 2.7.2.4). Catalysed by aspartate kinase: thrA (MmiHf6_10360).
(2) 4-Phospho-L-aspartate => L-Aspartate 4-semialdehyde. L-Aspartate 4-semialdehyde + Orthophosphate + NADP+ <=> 4-Phospho-L-aspartate + NADPH + H+ (R02291, EC 1.2.1.11). Catalysed by aspartate-semialdehyde dehydrogenase: asd2 (MmiHf6_00400).
(3) L-Aspartate 4-semialdehyde <=> L-Homoserine. L-Homoserine + NAD+ <=> L-Aspartate 4-semialdehyde + NADH + H+ (R01773, EC 1.1.1.3). Catalysed by homoserine dehydrogenase: hom (MmiHf6_17630). Alternatively: L-Homoserine + NADP+ <=> L-Aspartate 4-semialdehyde + NADPH + H+ (R01775, EC 1.1.1.3). Catalysed by homoserine dehydrogenase: hom.
(4) L-Homoserine <=> O-Succinyl-L-homoserine. Reaction R01777.
(5) O-Succinyl-L-homoserine => L-Cystathionine. Reaction R03260.
(6) From the product of step 3: L-Homoserine => O-Phospho-L-homoserine. Reaction R01771.
(7) O-Phospho-L-homoserine => L-Cystathionine. Reaction R13363.
(8) L-Cystathionine => L-Homocysteine. Reaction R01286.
(9) L-Homocysteine => L-Methionine. 5-Methyltetrahydropteroyltri-L-glutamate + L-Homocysteine <=> Tetrahydropteroyltri-L-glutamate + L-Methionine (R04405, EC 2.1.1.14). Catalysed by 5-methyltetrahydropteroyltriglutamate--homocysteine methyltransferase: MmiHf6_15200.

Methionine degradation (module M00035, partly present):
(1) L-Methionine => S-Adenosyl-L-methionine. Orthophosphate + Diphosphate + S-Adenosyl-L-methionine <=> ATP + L-Methionine + H2O (R00177, EC 2.5.1.6). Catalysed by S-adenosylmethionine synthetase: mat (MmiHf6_07970).
(2) S-Adenosyl-L-methionine => S-Adenosyl-L-homocysteine. S-Adenosyl-L-methionine + DNA cytosine <=> S-Adenosyl-L-homocysteine + 5-Methylcytosine in DNA (R04858, EC 2.1.1.37). Catalysed by DNA (cytosine-5)-methyltransferase 1: ydiO (MmiHf6_00180).
(3) S-Adenosyl-L-homocysteine => L-Homocysteine. Reaction R00192.
(4) L-Serine + L-Homocysteine => L-Cystathionine. Reaction R01290.

Further reactions:
  S-Methyl-5-thio-D-ribose 1-phosphate <=> S-Methyl-5-thio-D-ribulose 1-phosphate (R04420, EC 5.3.1.23). Catalysed by methylthioribose-1-phosphate isomerase: mtnA (MmiHf6_08550).
  5'-Methylthioadenosine => 5'-S-Methyl-5'-thioinosine. 5'-Methylthioadenosine + H2O <=> 5'-S-Methyl-5'-thioinosine + Ammonia (R09660, EC 3.5.4.31). Catalysed by 5-methylthioadenosine/S-adenosylhomocysteine deaminase: mtaD (MmiHf6_01830).
  5'-S-Methyl-5'-thioinosine => S-Methyl-5-thio-D-ribose 1-phosphate. 5'-S-Methyl-5'-thioinosine + Orthophosphate <=> Hypoxanthine + S-Methyl-5-thio-D-ribose 1-phosphate (R09668, EC 2.4.2.44). Catalysed by 5'-methylthioinosine phosphorylase: MmiHf6_03170.
  L-Aspartate 4-semialdehyde => L-Homocysteine. Hydrogen sulfide + L-Aspartate 4-semialdehyde + 2 Reduced ferredoxin + 2 H+ <=> L-Homocysteine + H2O + 2 Oxidized ferredoxin (R12505, EC 2.8.1.16). Catalysed by L-aspartate semialdehyde sulfurtransferase: impDH_1 (MmiHf6_05210); L-aspartate semialdehyde sulfurtransferase ferredoxin: rsxB_4 (MmiHf6_05200).
  L-Homocysteine => S-Inosyl-L-homocysteine. S-Inosyl-L-homocysteine + H2O <=> Inosine + L-Homocysteine (R12588, EC 3.13.1.9). Catalysed by S-inosyl-L-homocysteine hydrolase: ahcY (MmiHf6_01790).
  S-Inosyl-L-homocysteine => S-Adenosyl-L-homocysteine. S-Adenosyl-L-homocysteine + H2O <=> S-Inosyl-L-homocysteine + Ammonia (R00193, EC 3.5.4.28). Catalysed by 5-methylthioadenosine/S-adenosylhomocysteine deaminase: mtaD.
  2-Oxobutanoate <=> (S)-2-Aminobutanoate. (S)-2-Aminobutanoate + 2-Oxoglutarate <=> 2-Oxobutanoate + L-Glutamate (R10991, EC 2.6.1.42). Catalysed by branched-chain amino acid aminotransferase: MmiHf6_11070.
  3-Sulfino-L-alanine => 3-Sulfinylpyruvate. 3-Sulfino-L-alanine + 2-Oxoglutarate <=> 3-Sulfinylpyruvate + L-Glutamate (R02619, EC 2.6.1.1). Catalysed by aspartate aminotransferase: aspC_1 (MmiHf6_03360), aspC_2 (MmiHf6_07040).
  L-Cysteine <=> Mercaptopyruvate. L-Cysteine + 2-Oxoglutarate <=> Mercaptopyruvate + Glutamate (R00896, EC 2.6.1.1). Catalysed by aspartate aminotransferase: aspC_1, aspC_2.
  L-Cysteate <=> 3-Sulfopyruvate. L-Cysteate + 2-Oxoglutarate <=> 3-Sulfopyruvate + L-Glutamate (R02433, EC 2.6.1.1). Catalysed by aspartate aminotransferase: aspC_1, aspC_2.
  3-Phosphonooxypyruvate <=> 3-Phospho-D-glycerate. 3-Phospho-D-glycerate + NAD+ <=> 3-Phosphonooxypyruvate + NADH + H+ (R01513, EC 1.1.1.95). Catalysed by D-3-phosphoglycerate dehydrogenase / 2-oxoglutarate reductase: serA (MmiHf6_08690).
